Amino sugar and nucleotide sugar metabolism in unclassified Lachnospiraceae (metagenomic species pangenome msp_1270)
Subsystem of Gut microbiome atlas model msp_1270, a genome-scale metabolic model of unclassified Lachnospiraceae (metagenomic species pangenome msp_1270). It holds 8 reactions.
The model file names no subsystems; reactions are grouped by the subsystem or pathway that their identifiers have in BiGG, VMH, KEGG or MetaCyc, so a group may be only a fragment of its pathway.

reaction | equation | compartment | EC | gene rule | PMID
D-Glucosamine 1-phosphate 1,6-phosphomutase | D-Glucosamine1-phosphate <-> D-Glucosamine phosphate | cytosol | 5.4.2.10, 5.4.2.2 | - | -
UDP-N-acetyl-D-mannosamine:NAD+ 1-oxidoreductase | H2O + 2 NAD + UDP-N-acetyl-D-mannosamine -> 2 NADH + 3 H+ + UDP-N-acetyl-D-mannosaminouronate | cytosol | 1.1.1.- | - | -
Acetyl-CoA:D-glucosamine-1-phosphate N-acetyltransferase | Acetyl-CoA + D-Glucosamine1-phosphate -> CoA + H+ + N-Acetyl-D-glucosamine1-phosphate | cytosol | 2.3.1.157, 2.3.1.4 | - | -
UTP:N-acetyl-alpha-D-glucosamine-1-phosphate uridylyltransferase | UTP + N-Acetyl-D-glucosamine1-phosphate <-> PPi + UDP-N-acetylglucosamine | cytosol | 2.7.7.23 | - | -
Phosphoenolpyruvate:UDP-N-acetyl-D-glucosamine | UDP-N-acetylglucosamine + Phosphoenolpyruvate <-> Phosphate + H+ + UDP-N-acetylglucosamine enolpyruvate | cytosol | 2.5.1.7 | - | -
UDP-N-acetylmuramate:NADP+ oxidoreductase | NADH + H+ + UDP-N-acetylglucosamine enolpyruvate -> NAD + UDP-MurNAc | cytosol | 1.1.1.158 | - | -
UDP-N-acetylmuramate:NADP+ oxidoreductase | NADPH + H+ + UDP-N-acetylglucosamine enolpyruvate -> NADP + UDP-MurNAc | cytosol | 1.1.1.158 | - | -
rxn07474 | 2-Oxoglutarate + UDP-L-Ara4N -> L-Glutamate + UDP-L-Ara4O | cytosol | 2.6.1.- | - | -